EMBL GEMs Bifidobacterium lemurum DSM 28807: Inorganic Ion Transport and Metabolism
Organism: Bifidobacterium lemurum DSM 28807
26 reactions and 7 genes.
The model file names no subsystems; reactions are grouped by the subsystem or pathway that their identifiers have in BiGG, VMH, KEGG or MetaCyc, so a group may be only a fragment of its pathway.

- ATP [cytosol] + Cu2+ [cytosol] + H2O [cytosol] → ADP [cytosol] + H+ [cytosol] + Phosphate [cytosol] + Cu2+ [periplasm]. Copper (Cu+2) ABC transporter (periplasm) (EC 3.6.3.4), encoded by WP_083570158.1.
- ATP [cytosol] + H2O [cytosol] + Fe2+ [periplasm] → ADP [cytosol] + Fe2+ [cytosol] + H+ [cytosol] + Phosphate [cytosol]. Iron (II) transport via ABC system (periplasm), encoded by WP_072726313.1.
- ATP [cytosol] + H2O [cytosol] + Fe-enterobactin [periplasm] → ADP [cytosol] + Fe-enterobactin [cytosol] + H+ [cytosol] + Phosphate [cytosol]. Fe-enterobactin transport via ABC system (periplasm) (EC 3.6.3.34), no gene assigned.
- 2 Fe-enterobactin + Reduced FMN → 2 Enterochelin + 2 Fe2+ + FMN + 2 H+ in the cytosol. Fe-enterobactin reduction (Fe(III)-unloading), no gene assigned.
- Enterochelin [periplasm] + H+ [periplasm] → H+ [cytosol] + Enterochelin [extracellular space]. Enterochelin transport (secretion periplasm), no gene assigned.
- 4 Fe2+ + 4 H+ + O2 → 4 Fe3+ + 2 H2O in the periplasm. Ferroxidase (EC 1.16.3.1), no gene assigned.
- H+ [periplasm] + Potassium [periplasm] → H+ [cytosol] + Potassium [cytosol]. Potassium transport in via proton symport (periplasm), encoded by WP_072726912.1.
- ATP [cytosol] + H2O [cytosol] + Magnesium [periplasm] → ADP [cytosol] + H+ [cytosol] + Magnesium [cytosol] + Phosphate [cytosol]. Magnesium (Mg+2) ABC transporter (ubtake, periplasm) (EC 3.6.3.2), encoded by WP_072725269.1.
- Sodium [cytosol] + 2 H+ [periplasm] → 2 H+ [cytosol] + Sodium [periplasm]. Sodium proton antiporter (H:NA is 2) (periplasm), encoded by WP_083570296.1.
- Ammonium [periplasm] ⇌ Ammonium [cytosol]. Ammonia reversible transport (periplasm), spontaneous (no gene).
- O2 [periplasm] ⇌ O2 [cytosol]. O2 transport via diffusion (periplasm), spontaneous (no gene).
- ATP [cytosol] + H2O [cytosol] + Salmochelin-S4-Fe-III [periplasm] → ADP [cytosol] + H+ [cytosol] + Phosphate [cytosol] + Salmochelin-S4-Fe-III [cytosol]. Salmochelin S4 Fe III transport via ABC system periplasm, no gene assigned.
- Reduced FMN + 2 Salmochelin-S4-Fe-III → 2 Fe2+ + FMN + 2 H+ + 2 Salmochelin-S4 in the cytosol. Salmochelin S4 Fe III reduction Fe III unloading, no gene assigned.
- H+ [periplasm] + Salmochelin-S4 [periplasm] → H+ [cytosol] + Salmochelin-S4 [extracellular space]. Salmochelin S4 transport secretion periplasm, no gene assigned.
- Cadmium [cytosol] + H+ [periplasm] → H+ [cytosol] + Cadmium [periplasm]. Cadmium (Cd+2) transport out via proton antiport (periplasm), encoded by WP_072725125.1.
- Cadmium [periplasm] → Cadmium [cytosol]. Cadmium (+2) transport in via permease (no H+), no gene assigned.
- ATP [cytosol] + Co2+ [cytosol] + H2O [cytosol] → ADP [cytosol] + H+ [cytosol] + Phosphate [cytosol] + Co2+ [periplasm]. Cobalt (Co+2) ABC transporter (periplasm), encoded by WP_072724282.1.
- ATP [cytosol] + H2O [cytosol] + Co2+ [periplasm] → ADP [cytosol] + Co2+ [cytosol] + H+ [cytosol] + Phosphate [cytosol]. Cobalt II transport via ABC system periplasm I, no gene assigned.
- Co2+ [cytosol] + H+ [periplasm] → H+ [cytosol] + Co2+ [periplasm]. Cobalt (Co+2) transport out via proton antiport (periplasm), encoded by WP_072725125.1.
- Co2+ [periplasm] → Co2+ [cytosol]. Cobalt transport in via permease (no H+), no gene assigned.
- Mn2+ [cytosol] + H+ [periplasm] → H+ [cytosol] + Mn2+ [periplasm]. Manganese (Mn+2) transport out via proton antiport (periplasm), encoded by WP_072725125.1.
- ATP [cytosol] + H2O [cytosol] + Mn2+ [periplasm] → ADP [cytosol] + H+ [cytosol] + Mn2+ [cytosol] + Phosphate [cytosol]. Manganese Mn2 transport via ABC system periplasm (EC 3.6.3.35), no gene assigned.
- Nickel [cytosol] + H+ [periplasm] → H+ [cytosol] + Nickel [periplasm]. Nickle (Ni+2) transport out via proton antiport (periplasm), encoded by WP_072725125.1.
- ATP [cytosol] + H2O [cytosol] + Nickel [periplasm] → ADP [cytosol] + H+ [cytosol] + Nickel [cytosol] + Phosphate [cytosol]. Nickel transport via ABC system (uptake, periplasm) (EC 3.6.3.24), no gene assigned.
- Zinc [cytosol] + H+ [periplasm] → H+ [cytosol] + Zinc [periplasm]. Zinc (Zn+2) transport out via proton antiport (periplasm), encoded by WP_072725125.1.
- ATP [cytosol] + H2O [cytosol] + Zinc [periplasm] → ADP [cytosol] + H+ [cytosol] + Phosphate [cytosol] + Zinc [cytosol]. Zinc (Zn+2) transport via ABC system (periplasm) (EC 3.6.3.5), no gene assigned.